Pathway: Fatty acid elongation - Camelus bactrianus (Bactrian camel)
KEGG pathway cbai00062
Organism: Camelus bactrianus (Bactrian camel) (Eukaryotes > Animals > Mammals > Artiodactyla)
Projected from a reference pathway through KEGG orthologs, so not all of it need apply to this organism.
Class: Metabolism > Lipid metabolism

Fatty acid elongation in mitochondria (module M00085, complete in this genome):
1. Acyl-CoA + Acetyl-CoA => 3-Oxoacyl-CoA. Acyl-CoA + Acetyl-CoA <=> CoA + 3-Oxoacyl-CoA (R00391, EC 2.3.1.16). Catalysed by acetyl-CoA acyltransferase 2: ACAA2 (105073958); acetyl-CoA acyltransferase: HADHB (105063858).
2. 3-Oxoacyl-CoA <=> (3S)-3-Hydroxyacyl-CoA. (3S)-3-Hydroxyacyl-CoA + NAD+ <=> 3-Oxoacyl-CoA + NADH + H+ (R01778, EC 1.1.1.211, 1.1.1.35). Catalysed by 3-hydroxyacyl-CoA dehydrogenase: HADH (105067990); enoyl-CoA hydratase / long-chain 3-hydroxyacyl-CoA dehydrogenase: HADHA (105063860).
3. (3S)-3-Hydroxyacyl-CoA <=> trans-2,3-Dehydroacyl-CoA. (3S)-3-Hydroxyacyl-CoA <=> trans-2,3-Dehydroacyl-CoA + H2O (R02685, EC 4.2.1.17). Catalysed by enoyl-CoA hydratase: ECHS1 (105066949); enoyl-CoA hydratase / long-chain 3-hydroxyacyl-CoA dehydrogenase: HADHA.
4. trans-2,3-Dehydroacyl-CoA => Acyl-CoA. Acyl-CoA + NADP+ <=> trans-2,3-Dehydroacyl-CoA + NADPH + H+ (R07162, EC 1.3.1.38). Catalysed by mitochondrial enoyl-[acyl-carrier protein] reductase / trans-2-enoyl-CoA reductase: MECR (105063405).
5. From the substrate of step 1: Butanoyl-CoA + Acetyl-CoA => 3-Oxohexanoyl-CoA. Acetyl-CoA + Butanoyl-CoA <=> CoA + 3-Oxohexanoyl-CoA (R01177, EC 2.3.1.16). Catalysed by acetyl-CoA acyltransferase 2: ACAA2; acetyl-CoA acyltransferase: HADHB.
6. 3-Oxohexanoyl-CoA <=> (S)-Hydroxyhexanoyl-CoA. (S)-Hydroxyhexanoyl-CoA + NAD+ <=> 3-Oxohexanoyl-CoA + NADH + H+ (R04748, EC 1.1.1.211, 1.1.1.35). Catalysed by 3-hydroxyacyl-CoA dehydrogenase: HADH; enoyl-CoA hydratase / long-chain 3-hydroxyacyl-CoA dehydrogenase: HADHA.
7. (S)-Hydroxyhexanoyl-CoA <=> trans-Hex-2-enoyl-CoA. (S)-Hydroxyhexanoyl-CoA <=> trans-Hex-2-enoyl-CoA + H2O (R04749, EC 4.2.1.17). Catalysed by enoyl-CoA hydratase: ECHS1; enoyl-CoA hydratase / long-chain 3-hydroxyacyl-CoA dehydrogenase: HADHA.
8. trans-Hex-2-enoyl-CoA => Hexanoyl-CoA. trans-Hex-2-enoyl-CoA + NADPH + H+ <=> Hexanoyl-CoA + NADP+ (R06985, EC 1.3.1.38). Catalysed by mitochondrial enoyl-[acyl-carrier protein] reductase / trans-2-enoyl-CoA reductase: MECR.
9. Hexanoyl-CoA + Acetyl-CoA => 3-Oxooctanoyl-CoA. Hexanoyl-CoA + Acetyl-CoA <=> CoA + 3-Oxooctanoyl-CoA (R04747, EC 2.3.1.16). Catalysed by acetyl-CoA acyltransferase 2: ACAA2; acetyl-CoA acyltransferase: HADHB.
10. 3-Oxooctanoyl-CoA <=> (S)-3-Hydroxyoctanoyl-CoA. (S)-3-Hydroxyoctanoyl-CoA + NAD+ <=> 3-Oxooctanoyl-CoA + NADH + H+ (R04745, EC 1.1.1.211, 1.1.1.35). Catalysed by 3-hydroxyacyl-CoA dehydrogenase: HADH; enoyl-CoA hydratase / long-chain 3-hydroxyacyl-CoA dehydrogenase: HADHA.
11. (S)-3-Hydroxyoctanoyl-CoA <=> trans-Oct-2-enoyl-CoA. (S)-3-Hydroxyoctanoyl-CoA <=> trans-Oct-2-enoyl-CoA + H2O (R04746, EC 4.2.1.17). Catalysed by enoyl-CoA hydratase: ECHS1; enoyl-CoA hydratase / long-chain 3-hydroxyacyl-CoA dehydrogenase: HADHA.
12. trans-Oct-2-enoyl-CoA => Octanoyl-CoA. Octanoyl-CoA + NADP+ <=> trans-Oct-2-enoyl-CoA + NADPH + H+ (R03776, EC 1.3.1.38). Catalysed by mitochondrial enoyl-[acyl-carrier protein] reductase / trans-2-enoyl-CoA reductase: MECR.
13. Octanoyl-CoA + Acetyl-CoA => 3-Oxodecanoyl-CoA. Octanoyl-CoA + Acetyl-CoA <=> CoA + 3-Oxodecanoyl-CoA (R03778, EC 2.3.1.16). Catalysed by acetyl-CoA acyltransferase 2: ACAA2; acetyl-CoA acyltransferase: HADHB.
14. 3-Oxodecanoyl-CoA <=> (S)-Hydroxydecanoyl-CoA. (S)-Hydroxydecanoyl-CoA + NAD+ <=> 3-Oxodecanoyl-CoA + NADH + H+ (R04743, EC 1.1.1.211, 1.1.1.35). Catalysed by 3-hydroxyacyl-CoA dehydrogenase: HADH; enoyl-CoA hydratase / long-chain 3-hydroxyacyl-CoA dehydrogenase: HADHA.
15. (S)-Hydroxydecanoyl-CoA <=> trans-Dec-2-enoyl-CoA. (S)-Hydroxydecanoyl-CoA <=> trans-Dec-2-enoyl-CoA + H2O (R04744, EC 4.2.1.17). Catalysed by enoyl-CoA hydratase: ECHS1; enoyl-CoA hydratase / long-chain 3-hydroxyacyl-CoA dehydrogenase: HADHA.
16. trans-Dec-2-enoyl-CoA => Decanoyl-CoA. Decanoyl-CoA + NADP+ <=> trans-Dec-2-enoyl-CoA + NADPH + H+ (R04753, EC 1.3.1.38). Catalysed by mitochondrial enoyl-[acyl-carrier protein] reductase / trans-2-enoyl-CoA reductase: MECR.
17. Decanoyl-CoA + Acetyl-CoA => 3-Oxododecanoyl-CoA. Decanoyl-CoA + Acetyl-CoA <=> CoA + 3-Oxododecanoyl-CoA (R04742, EC 2.3.1.16). Catalysed by acetyl-CoA acyltransferase 2: ACAA2; acetyl-CoA acyltransferase: HADHB.
18. 3-Oxododecanoyl-CoA <=> (S)-3-Hydroxydodecanoyl-CoA. (S)-3-Hydroxydodecanoyl-CoA + NAD+ <=> 3-Oxododecanoyl-CoA + NADH + H+ (R04741, EC 1.1.1.211, 1.1.1.35). Catalysed by 3-hydroxyacyl-CoA dehydrogenase: HADH; enoyl-CoA hydratase / long-chain 3-hydroxyacyl-CoA dehydrogenase: HADHA.
19. (S)-3-Hydroxydodecanoyl-CoA <=> 2-trans-Dodecenoyl-CoA. (S)-3-Hydroxydodecanoyl-CoA <=> 2-trans-Dodecenoyl-CoA + H2O (R04170, EC 4.2.1.17). Catalysed by enoyl-CoA hydratase: ECHS1; enoyl-CoA hydratase / long-chain 3-hydroxyacyl-CoA dehydrogenase: HADHA.
20. 2-trans-Dodecenoyl-CoA => Lauroyl-CoA. Lauroyl-CoA + NADP+ <=> 2-trans-Dodecenoyl-CoA + NADPH + H+ (R03856, EC 1.3.1.38). Catalysed by mitochondrial enoyl-[acyl-carrier protein] reductase / trans-2-enoyl-CoA reductase: MECR.
21. Lauroyl-CoA + Acetyl-CoA => 3-Oxotetradecanoyl-CoA. Lauroyl-CoA + Acetyl-CoA <=> CoA + 3-Oxotetradecanoyl-CoA (R03858, EC 2.3.1.16). Catalysed by acetyl-CoA acyltransferase 2: ACAA2; acetyl-CoA acyltransferase: HADHB.
22. 3-Oxotetradecanoyl-CoA <=> (S)-3-Hydroxytetradecanoyl-CoA. (S)-3-Hydroxytetradecanoyl-CoA + NAD+ <=> 3-Oxotetradecanoyl-CoA + NADH (R04739, EC 1.1.1.211, 1.1.1.35). Catalysed by 3-hydroxyacyl-CoA dehydrogenase: HADH; enoyl-CoA hydratase / long-chain 3-hydroxyacyl-CoA dehydrogenase: HADHA.
23. (S)-3-Hydroxytetradecanoyl-CoA <=> trans-Tetradec-2-enoyl-CoA. (S)-3-Hydroxytetradecanoyl-CoA <=> trans-Tetradec-2-enoyl-CoA + H2O (R04740, EC 4.2.1.17). Catalysed by enoyl-CoA hydratase: ECHS1; enoyl-CoA hydratase / long-chain 3-hydroxyacyl-CoA dehydrogenase: HADHA.
24. trans-Tetradec-2-enoyl-CoA => Tetradecanoyl-CoA. Tetradecanoyl-CoA + NADP+ <=> trans-Tetradec-2-enoyl-CoA + NADPH + H+ (R03989, EC 1.3.1.38). Catalysed by mitochondrial enoyl-[acyl-carrier protein] reductase / trans-2-enoyl-CoA reductase: MECR.
25. Tetradecanoyl-CoA + Acetyl-CoA => 3-Oxopalmitoyl-CoA. Tetradecanoyl-CoA + Acetyl-CoA <=> CoA + 3-Oxopalmitoyl-CoA (R03991, EC 2.3.1.16). Catalysed by acetyl-CoA acyltransferase 2: ACAA2; acetyl-CoA acyltransferase: HADHB.
26. 3-Oxopalmitoyl-CoA <=> (S)-3-Hydroxyhexadecanoyl-CoA. (S)-3-Hydroxyhexadecanoyl-CoA + NAD+ <=> 3-Oxopalmitoyl-CoA + NADH + H+ (R04737, EC 1.1.1.211, 1.1.1.35). Catalysed by 3-hydroxyacyl-CoA dehydrogenase: HADH; enoyl-CoA hydratase / long-chain 3-hydroxyacyl-CoA dehydrogenase: HADHA.
27. (S)-3-Hydroxyhexadecanoyl-CoA <=> trans-Hexadec-2-enoyl-CoA. (S)-3-Hydroxyhexadecanoyl-CoA <=> trans-Hexadec-2-enoyl-CoA + H2O (R04738, EC 4.2.1.17). Catalysed by enoyl-CoA hydratase: ECHS1; enoyl-CoA hydratase / long-chain 3-hydroxyacyl-CoA dehydrogenase: HADHA.
28. trans-Hexadec-2-enoyl-CoA => Palmitoyl-CoA. Palmitoyl-CoA + NADP+ <=> trans-Hexadec-2-enoyl-CoA + NADPH + H+ (R01278, EC 1.3.1.38). Catalysed by mitochondrial enoyl-[acyl-carrier protein] reductase / trans-2-enoyl-CoA reductase: MECR.

Further reactions:
Palmitoyl-CoA => Hexadecanoic acid. Palmitoyl-CoA + H2O <=> CoA + Hexadecanoic acid (R01274, EC 3.1.2.2, 3.1.2.22). Catalysed by acyl-coenzyme A thioesterase 1/2/4: 105075438, ACOT4 (105075447); palmitoyl-protein thioesterase: PPT1 (105072763), PPT2 (105074024); acyl-coenzyme A thioesterase 7: ACOT7 (105071017).
Malonyl-CoA + Very-long-chain acyl-CoA => Very-long-chain 3-oxoacyl-CoA. Very-long-chain acyl-CoA + Malonyl-CoA <=> Very-long-chain 3-oxoacyl-CoA + CO2 + CoA (R10825, EC 2.3.1.199). Catalysed by elongation of very long chain fatty acids protein 6: ELOVL6 (105067961); elongation of very long chain fatty acids protein 2: ELOVL2 (105061619); elongation of very long chain fatty acids protein 5: ELOVL5 (105083873); elongation of very long chain fatty acids protein 1: ELOVL1 (105072714); elongation of very long chain fatty acids protein 3: ELOVL3 (105081711); elongation of very long chain fatty acids protein 4: ELOVL4 (105083093); elongation of very long chain fatty acids protein 7: ELOVL7 (105077785).
Very-long-chain 3-oxoacyl-CoA => Very-long-chain (3R)-3-hydroxyacyl-CoA. Very-long-chain (3R)-3-hydroxyacyl-CoA + NADP+ <=> Very-long-chain 3-oxoacyl-CoA + NADPH + H+ (R10826, EC 1.1.1.330). Catalysed by 17beta-estradiol 17-dehydrogenase / very-long-chain 3-oxoacyl-CoA reductase: 105062508, HSD17B12 (105076771).
Very-long-chain (3R)-3-hydroxyacyl-CoA => Very-long-chain trans-2,3-dehydroacyl-CoA. Very-long-chain (3R)-3-hydroxyacyl-CoA <=> Very-long-chain trans-2,3-dehydroacyl-CoA + H2O (R10827, EC 4.2.1.134). Catalysed by very-long-chain (3R)-3-hydroxyacyl-CoA dehydratase: HACD4 (105061882), HACD3 (105069291), HACD1 (105078409), HACD2 (105081636).
Very-long-chain trans-2,3-dehydroacyl-CoA => Long-chain acyl-CoA. Very-long-chain acyl-CoA + NADP+ <=> Very-long-chain trans-2,3-dehydroacyl-CoA + NADPH + H+ (R10828, EC 1.3.1.93). Catalysed by very-long-chain enoyl-CoA reductase: TECR (105068292).
Long-chain acyl-CoA => Long-chain fatty acid. Long-chain acyl-CoA + H2O <=> Long-chain fatty acid + CoA (R09450, EC 3.1.2.2). Catalysed by acyl-coenzyme A thioesterase 1/2/4: 105075438, ACOT4; acyl-coenzyme A thioesterase THEM4: THEM4 (105071701); acyl-coenzyme A thioesterase 7: ACOT7; acyl-coenzyme A thioesterase THEM5: THEM5 (105071702); acyl-coenzyme A thioesterase MBLAC2: MBLAC2 (105064591).

Modules complete in this genome:
Fatty acid elongation in endoplasmic reticulum (M00415)
Fatty acid elongation in mitochondria (M00085)
